Path2Models BMID000000141929: Drug metabolism - other enzymes
Organism: Ixodes scapularis
17 reactions and 18 genes.
The model assigns no subsystems; reactions are grouped by the KEGG pathway of their KEGG reaction, so a group may be only a fragment of its pathway. Arrows are two-way because the pipeline did not curate directions.

- H(+) + 6-methylthiopurine + S-adenosyl-L-homocysteine <=> purine-6-thiol + S-adenosyl-L-methionine in the intracellular. S-Adenosyl-L-methionine:thiopurine S-methyltransferase (EC 2.1.1.67), encoded by IscW_ISCW000415 or IscW_ISCW008432.
- purine-6-thiol + 5-phosphoribosyl diphosphate <=> diphosphate(3-) + 6-Thioinosine 5'-monophosphate in the intracellular. 6-thioinosine 5'-monophosphate:diphosphate phospho-D-ribosyltransferase (EC 2.4.2.8), encoded by IscW_ISCW000672.
- H(+) + S-adenosyl-L-homocysteine + 6-Methylthioinosine-5'-monophosphate <=> S-adenosyl-L-methionine + 6-Thioinosine 5'-monophosphate in the intracellular. S-adenosyl-L-methionine:6-thioinosine 5'-monophosphate S-methyltransferase (EC 2.1.1.67), encoded by IscW_ISCW000415 or IscW_ISCW008432.
- H2O + 6-Thioinosine-5'-triphosphate <=> H(+) + diphosphate(3-) + 6-Thioinosine 5'-monophosphate in the intracellular. inosine triphosphate pyrophosphatase (EC 3.6.1.19), encoded by IscW_ISCW022372.
- H2O + NAD(+) + 6-Thioinosine 5'-monophosphate <=> H(+) + NADH(2-) + 6-Thioxanthine 5'-monophosphate in the intracellular. 6-thioinosine 5'-monophosphate:NAD+ oxidoreductase (EC 1.1.1.205), encoded by IscW_ISCW001657.
- H2O + ATP + L-glutamine zwitterion + 6-Thioxanthine 5'-monophosphate <=> 2 H(+) + diphosphate(3-) + AMP + L-glutamate + 6-Thioguanosine monophosphate in the intracellular. 6-thioxanthine 5'-monophosphate:L-glutamine amido-ligase (AMP-forming) (EC 6.3.5.2), encoded by IscW_ISCW018543.
- H(+) + S-adenosyl-L-homocysteine + 6-Methylthioguanosine monophosphate <=> S-adenosyl-L-methionine + 6-Thioguanosine monophosphate in the intracellular. S-adenosyl-L-methionine:6-thioguanosine monophosphate S-methyltransferase (EC 2.1.1.67), encoded by IscW_ISCW000415 or IscW_ISCW008432.
- diphosphate(3-) + 6-Thioguanosine monophosphate <=> Thioguanine + 5-phosphoribosyl diphosphate in the intracellular. 6-thioguanosine monophosphate:diphosphate phospho-D-ribosyltransferase (EC 2.4.2.8), encoded by IscW_ISCW000672.
- 6-methylthiopurine + 5-phosphoribosyl diphosphate <=> diphosphate(3-) + 6-Methylthioinosine-5'-monophosphate in the intracellular. 6-methylthiopurine 5'-monophosphate ribonucleotide:diphosphate phospho-D-ribosyltransferase (EC 2.4.2.8), encoded by IscW_ISCW000672.
- 5-phosphoribosyl diphosphate + 5-FU <=> diphosphate(3-) + 5-Fluorouridine monophosphate in the intracellular. 5-fluorouridine monophosphate:diphosphate phospho-alpha-D-ribosyl-transferase (EC 2.4.2.10, 2.4.2.9), encoded by IscW_ISCW004439.
- ATP + 5-fluorouridine <=> ADP + 5-Fluorouridine monophosphate in the intracellular. ATP:5-fluorouridine 5'-phosphotransferase (EC 2.7.1.48), encoded by IscW_ISCW003812 or IscW_ISCW019521.
- 5-fluorouridine + phosphate <=> alpha-D-ribose 1-phosphate(2-) + 5-FU in the intracellular. 5-fluorouridine:phosphate alpha-D-ribosyltransferase (EC 2.4.2.3), encoded by IscW_ISCW000033 or IscW_ISCW022798.
- H(+) + NADPH + 5-FU <=> NADP(+) + 5,6-Dihydro-5-fluorouracil in the intracellular. 5,6-dihydro-5-fluorouracil:NADP+ 5-oxidoreductase (EC 1.3.1.1, 1.3.1.2), encoded by IscW_ISCW022746.
- 2 H(+) + H2O + 2-Fluoro-3-ureidopropionic acid <=> alpha-Fluoro-beta-alanine + CO(2) + NH4(+) in the intracellular. alpha-fluoro-beta-ureidopropionic acid amidohydrolase (EC 3.5.1.6), encoded by IscW_ISCW011368.
- H(+) + H2O + 5'-Deoxy-5-fluorocytidine <=> NH4(+) + 5'-Deoxy-5-fluorouridine in the intracellular. 5'-deoxy-5-fluorocytidine aminohydrolase (EC 3.5.4.5), encoded by IscW_ISCW020026.
- H(+) + F-dUMP + ADP <=> ATP + 5-fluoro-2'-deoxyuridine in the intracellular. ATP:5-fluorodeoxyuridine 5'-phosphotransferase (EC 2.7.1.21), encoded by IscW_ISCW004848 or IscW_ISCW015356.
- H2O + SN-38G <=> D-glucopyranuronate + SN-38 in the intracellular. SN38 glucuronide glucuronosohydrolase (EC 3.2.1.31), encoded by IscW_ISCW004513 or IscW_ISCW013666.